Pathway: Inositol phosphate metabolism - Spirosoma oryzicola
KEGG pathway soq00562
Organism: Spirosoma oryzicola (Prokaryotes > Bacteria > Bacteroidota > Spirosoma)
Projected from a reference pathway through KEGG orthologs, so not all of it need apply to this organism.
Class: Metabolism > Carbohydrate metabolism

Reactions
1D-myo-Inositol 3-phosphate => myo-Inositol. 1D-myo-Inositol 3-phosphate + H2O <=> myo-Inositol + Orthophosphate (R01187, EC 3.1.3.25). Catalysed by myo-inositol-1(or 4)-monophosphatase: LQ777_09550, LQ777_24445.
1-Phosphatidyl-D-myo-inositol => Inositol 1-phosphate. 1-Phosphatidyl-D-myo-inositol + H2O <=> Inositol 1-phosphate + 1,2-Diacyl-sn-glycerol (R03332, EC 3.1.4.3). Catalysed by phospholipase C: LQ777_14885, LQ777_25785.
Inositol 1-phosphate => myo-Inositol. Inositol 1-phosphate + H2O <=> myo-Inositol + Orthophosphate (R01185, EC 3.1.3.25). Catalysed by myo-inositol-1(or 4)-monophosphatase: LQ777_09550, LQ777_24445.
myo-Inositol <=> 2,4,6/3,5-Pentahydroxycyclohexanone. myo-Inositol + NAD+ <=> 2,4,6/3,5-Pentahydroxycyclohexanone + NADH + H+ (R01183, EC 1.1.1.18). Catalysed by myo-inositol 2-dehydrogenase / D-chiro-inositol 1-dehydrogenase: LQ777_22140.
2,4,6/3,5-Pentahydroxycyclohexanone <=> 3D-3,5/4-Trihydroxycyclohexane-1,2-dione. 2,4,6/3,5-Pentahydroxycyclohexanone <=> 3D-3,5/4-Trihydroxycyclohexane-1,2-dione + H2O (R02782, EC 4.2.1.44). Catalysed by inosose dehydratase: LQ777_05570, LQ777_07990.
Glycerone phosphate => D-Glyceraldehyde 3-phosphate. D-Glyceraldehyde 3-phosphate <=> Glycerone phosphate (R01015, EC 5.3.1.1). Catalysed by triosephosphate isomerase (TIM): tpiA (LQ777_01745).
myo-Inositol => D-Glucuronate. myo-Inositol + Oxygen <=> D-Glucuronate + H2O (R01184, EC 1.13.99.1). Catalysed by inositol oxygenase: LQ777_01495.
myo-Inositol 4-phosphate => myo-Inositol. myo-Inositol 4-phosphate + H2O <=> myo-Inositol + Orthophosphate (R01186, EC 3.1.3.25). Catalysed by myo-inositol-1(or 4)-monophosphatase: LQ777_09550, LQ777_24445.
Phytic acid => D-myo-Inositol 1,2,4,5,6-pentakisphosphate. Phytic acid + H2O <=> D-myo-Inositol 1,2,4,5,6-pentakisphosphate + Orthophosphate (R03371, EC 3.1.3.8). Catalysed by 3-phytase: LQ777_06285.
1D-chiro-Inositol <=> 1-Keto-D-chiro-inositol. 1D-chiro-Inositol + NAD+ <=> 1-Keto-D-chiro-inositol + NADH + H+ (R09951, EC 1.1.1.369). Catalysed by myo-inositol 2-dehydrogenase / D-chiro-inositol 1-dehydrogenase: LQ777_22140.
1-Keto-D-chiro-inositol <=> 2,4,6/3,5-Pentahydroxycyclohexanone (R09952, EC 5.3.99.11). Catalysed by 2-keto-myo-inositol isomerase: LQ777_21285.
